N-acetylmuramate degradation in Rubricoccus marinus

Class: Amino-sugar metabolism. Proteins placed by automatic annotation (unreviewed entries).

Member: N-acetylmuramic acid 6-phosphate etherase (EC 4.2.1.126). Genes: murQ (BSZ36_15435, A0A259U2P9)
  N-acetyl-D-muramate 6-phosphate + H2O = N-acetyl-D-glucosamine 6-phosphate + (R)-lactate [RHEA:26410]
